Nitrate assimilation

Organism: Zea mays
Source: Plant Reactome R-ZMA-1119291; GO: nitrate assimilation (GO:0042128)

Inferred computationally, by protein orthology, from the curated rice pathway; names of forms and residue numbers follow that pathway's proteins.

Parent pathway: Inorganic nutrients metabolism

Steps (the source gives no order):

Reaction 1: Formation of L-Gln from L-Glu in cytosol
NH3 + ATP + L-Glu → ADP + L-Gln + Pi
Compartment: cytosol
Catalyst: glutamate-ammonia ligase, glutamine synthetase activity (EC 6.3.1.2)
Where:
  L-Glu = L-glutamate(1-)
  L-Gln = L-glutamine zwitterion
  glutamate-ammonia ligase = any of Homologues of glutamate-ammonia ligase, LOC542400
  Homologues of glutamate-ammonia ligase = any of LOC542215, GLN6
Leads on, in another pathway, to: L-glutamine+2-oxaloglutarate+ 2 reduced ferredoxins->2 L-glutamate+2 oxidized ferredoxins (in Glutamate biosynthesis V)

Reaction 2: nitrate reductase (NADH)
H+ + NADH + NO3- → H2O + NAD+ + Nitrite
Compartment: cytosol
Catalyst: nitrate reductase, nitrate reductase (NADH) activity (EC 1.7.1.1)
Where:
  NO3- = nitrate
  nitrate reductase = any of Homologues of nitrate reductase (LOC_OS02G53130), Homologues of nitrate reductase (LOC_OS08G36480)
  Homologues of nitrate reductase (LOC_OS02G53130) = any of LOC103654219, NAR
  Homologues of nitrate reductase (LOC_OS08G36480) = any of LOC103643134, NNR1

Participating genes (7): GLN6, LOC103643134, LOC103654219, LOC542215, LOC542400, NAR, NNR1